Organism: Methylophaga sulfidovorans. Proteins placed by automatic annotation (unreviewed entries).

Sub-pathway: heme O from protoheme
Step 1 of 1: heme o synthase (EC 2.5.1.141). Genes: cyoE (SAMN04488079_11957, A0A1I4BLZ5)
  heme b + (2E,6E)-farnesyl diphosphate + H2O = Fe(II)-heme o + diphosphate [RHEA:28070]

Pathway: heme O biosynthesis (porphyrin-containing compound metabolism) in Methylophaga sulfidovorans.
